Organism: Limihaloglobus sulfuriphilus. Proteins placed by automatic annotation (unreviewed entries).

Sub-pathway: dimethylallyl diphosphate from (2E)-4-hydroxy-3-methylbutenyl diphosphate
Step 1 of 1: 4-hydroxy-3-methylbut-2-enyl diphosphate reductase (EC 1.17.7.4). Genes: ispH (SMSP2_00975, A0A1Q2MD52)
  isopentenyl diphosphate + 2 oxidized [2Fe-2S]-[ferredoxin] + H2O = (2E)-4-hydroxy-3-methylbut-2-enyl diphosphate + 2 reduced [2Fe-2S]-[ferredoxin] + 2 H(+) [RHEA:24488]
  dimethylallyl diphosphate + 2 oxidized [2Fe-2S]-[ferredoxin] + H2O = (2E)-4-hydroxy-3-methylbut-2-enyl diphosphate + 2 reduced [2Fe-2S]-[ferredoxin] + 2 H(+) [RHEA:24825]

Pathway: dimethylallyl diphosphate biosynthesis (isoprenoid biosynthesis) in Limihaloglobus sulfuriphilus.
